Organism: Patagioenas fasciata monilis. Proteins placed by automatic annotation (unreviewed entries).

Sub-pathway: acetoacetate and fumarate from L-phenylalanine
Step 2 of 6: tyrosine transaminase (EC 2.6.1.5); aromatic-amino-acid transaminase (EC 2.6.1.57). Genes: TAT (AV530_015275, A0A1V4K1I0)
  L-tyrosine + 2-oxoglutarate = 3-(4-hydroxyphenyl)pyruvate + L-glutamate [RHEA:15093]
Step 4 of 6: homogentisate 1,2-dioxygenase (EC 1.13.11.5). Genes: HGD (AV530_012459, A0A1V4JAT4)
  homogentisate + O2 = 4-maleylacetoacetate + H(+) [RHEA:15449]
Step 5 of 6: maleylacetoacetate isomerase (EC 5.2.1.2); glutathione transferase (EC 2.5.1.18). Genes: GSTZ1 (AV530_010644, A0A1V4KFM0)
  4-maleylacetoacetate = 4-fumarylacetoacetate [RHEA:14817]
  RX + glutathione = an S-substituted glutathione + a halide anion + H(+) [RHEA:16437]
Step 6 of 6: fumarylacetoacetase (EC 3.7.1.2). Genes: FAH (AV530_019607, A0A1V4JEI8)
  4-fumarylacetoacetate + H2O = acetoacetate + fumarate + H(+) [RHEA:10244]

Pathway: L-phenylalanine degradation (amino-acid degradation) in Patagioenas fasciata monilis.
